Cell cycle organisation > DNA replication > endoreduplication > somatic DNA topoisomerase VI complex > subunit TOP6B
Zostera marina, MapMan bin assignment (PLAZA 5.0)

Identifier: 13.2.6.1.2
Parent bin: Cell cycle organisation > DNA replication > endoreduplication > somatic DNA topoisomerase VI complex

Genes assigned to this bin (1):
- Zosma05g21330
